Pathway: Lysine biosynthesis - Tepidibacter aestuarii
KEGG pathway teb00300
Organism: Tepidibacter aestuarii (Prokaryotes > Bacteria > Clostridia > Tepidibacter)
Derived from the reference map by orthology, which does not show that the pathway is active here.
Class: Metabolism > Amino acid metabolism

## Lysine biosynthesis, DAP aminotransferase pathway, aspartate => lysine (module M00527, complete in this genome)
1) L-Aspartate => 4-Phospho-L-aspartate. ATP + L-Aspartate <=> ADP + 4-Phospho-L-aspartate (R00480, EC 2.7.2.4). Catalysed by aspartate kinase: lysC (T8CH_1187), lysC (T8CH_1238), dapG (T8CH_2131).
2) 4-Phospho-L-aspartate => L-Aspartate 4-semialdehyde. L-Aspartate 4-semialdehyde + Orthophosphate + NADP+ <=> 4-Phospho-L-aspartate + NADPH + H+ (R02291, EC 1.2.1.11). Catalysed by aspartate-semialdehyde dehydrogenase: asd (T8CH_1188), asd (T8CH_2579).
3) L-Aspartate 4-semialdehyde => (2S,4S)-4-Hydroxy-2,3,4,5-tetrahydrodipicolinate. L-Aspartate 4-semialdehyde + Pyruvate <=> (2S,4S)-4-Hydroxy-2,3,4,5-tetrahydrodipicolinate + H2O (R10147, EC 4.3.3.7). Catalysed by 4-hydroxy-tetrahydrodipicolinate synthase: dapA (T8CH_1189), dapA (T8CH_2580).
4) (2S,4S)-4-Hydroxy-2,3,4,5-tetrahydrodipicolinate => 2,3,4,5-Tetrahydrodipicolinate. 2,3,4,5-Tetrahydrodipicolinate + NAD+ + H2O <=> (2S,4S)-4-Hydroxy-2,3,4,5-tetrahydrodipicolinate + NADH + H+ (R04198, EC 1.17.1.8). Catalysed by 4-hydroxy-tetrahydrodipicolinate reductase: dapB (T8CH_1001), dapB (T8CH_1190), dapB (T8CH_2581). Alternatively: 2,3,4,5-Tetrahydrodipicolinate + NADP+ + H2O <=> (2S,4S)-4-Hydroxy-2,3,4,5-tetrahydrodipicolinate + NADPH + H+ (R04199, EC 1.17.1.8). Catalysed by 4-hydroxy-tetrahydrodipicolinate reductase: dapB.
5) 2,3,4,5-Tetrahydrodipicolinate <=> LL-2,6-Diaminoheptanedioate. LL-2,6-Diaminoheptanedioate + 2-Oxoglutarate <=> 2,3,4,5-Tetrahydrodipicolinate + L-Glutamate + H2O (R07613, EC 2.6.1.83). Catalysed by LL-diaminopimelate aminotransferase: dapL (T8CH_0684).
6) LL-2,6-Diaminoheptanedioate <=> meso-2,6-Diaminoheptanedioate (R02735, EC 5.1.1.7). Catalysed by diaminopimelate epimerase: dapF (T8CH_1028).
7) meso-2,6-Diaminoheptanedioate => L-Lysine. meso-2,6-Diaminoheptanedioate <=> L-Lysine + CO2 (R00451, EC 4.1.1.20). Catalysed by diaminopimelate decarboxylase: lysA (T8CH_1186), lysA (T8CH_2330).

## Lysine biosynthesis, succinyl-DAP pathway, aspartate => lysine (module M00016, partly present)
1) L-Aspartate => 4-Phospho-L-aspartate. Reaction R00480 (lysC, dapG), as in step 1 of module M00527.
2) 4-Phospho-L-aspartate => L-Aspartate 4-semialdehyde. Reaction R02291 (asd), as in step 2 of module M00527.
3) L-Aspartate 4-semialdehyde => (2S,4S)-4-Hydroxy-2,3,4,5-tetrahydrodipicolinate. Reaction R10147 (dapA), as in step 3 of module M00527.
4) (2S,4S)-4-Hydroxy-2,3,4,5-tetrahydrodipicolinate => 2,3,4,5-Tetrahydrodipicolinate. Reaction R04198 (dapB), as in step 4 of module M00527. Alternatively: Reaction R04199 (dapB), as in step 4 of module M00527.
5) 2,3,4,5-Tetrahydrodipicolinate => N-Succinyl-2-L-amino-6-oxoheptanedioate. Succinyl-CoA + 2,3,4,5-Tetrahydrodipicolinate + H2O <=> CoA + N-Succinyl-2-L-amino-6-oxoheptanedioate (R04365, EC 2.3.1.117). Catalysed by 2,3,4,5-tetrahydropyridine-2,6-dicarboxylate N-succinyltransferase: dapH (T8CH_1191), dapH (T8CH_2582).
6) N-Succinyl-2-L-amino-6-oxoheptanedioate <=> N-Succinyl-LL-2,6-diaminoheptanedioate. N-Succinyl-LL-2,6-diaminoheptanedioate + 2-Oxoglutarate <=> N-Succinyl-2-L-amino-6-oxoheptanedioate + L-Glutamate (R04475, EC 2.6.1.17). Catalysed by acetylornithine/N-succinyldiaminopimelate aminotransferase: argD (T8CH_1518).
7) N-Succinyl-LL-2,6-diaminoheptanedioate => LL-2,6-Diaminoheptanedioate. Reaction R02734. No gene is listed for this step.
8) LL-2,6-Diaminoheptanedioate <=> meso-2,6-Diaminoheptanedioate. Reaction R02735 (dapF), as in step 6 of module M00527.
9) meso-2,6-Diaminoheptanedioate => L-Lysine. Reaction R00451 (lysA), as in step 7 of module M00527.

## Further reactions
  2-Oxoadipate <=> L-2-Aminoadipate. L-2-Aminoadipate + 2-Oxoglutarate <=> 2-Oxoadipate + L-Glutamate (R01939, EC 2.6.1.39). Catalysed by 2-aminoadipate transaminase: T8CH_3525.
  N6-Acetyl-LL-2,6-diaminoheptanedioate <=> LL-2,6-Diaminoheptanedioate. N6-Acetyl-LL-2,6-diaminoheptanedioate + H2O <=> Acetate + LL-2,6-Diaminoheptanedioate (R02733, EC 3.5.1.47). Catalysed by N-acetyldiaminopimelate deacetylase: T8CH_2578.
  meso-2,6-Diaminoheptanedioate => UDP-N-acetylmuramoyl-L-alanyl-gamma-D-glutamyl-meso-2,6-diaminopimelate. ATP + UDP-N-acetylmuramoyl-L-alanyl-D-glutamate + meso-2,6-Diaminoheptanedioate <=> ADP + Orthophosphate + UDP-N-acetylmuramoyl-L-alanyl-gamma-D-glutamyl-meso-2,6-diaminopimelate (R02788, EC 6.3.2.13). Catalysed by UDP-N-acetylmuramoyl-L-alanyl-D-glutamate--2,6-diaminopimelate ligase: murE (T8CH_0965).
  UDP-N-acetylmuramoyl-L-alanyl-gamma-D-glutamyl-meso-2,6-diaminopimelate => UDP-N-acetylmuramoyl-L-alanyl-D-glutamyl-6-carboxy-L-lysyl-D-alanyl-D-alanine. ATP + UDP-N-acetylmuramoyl-L-alanyl-gamma-D-glutamyl-meso-2,6-diaminopimelate + D-Alanyl-D-alanine <=> ADP + Orthophosphate + UDP-N-acetylmuramoyl-L-alanyl-D-glutamyl-6-carboxy-L-lysyl-D-alanyl-D-alanine (R04617, EC 6.3.2.10). Catalysed by UDP-N-acetylmuramoyl-tripeptide--D-alanyl-D-alanine ligase: murF (T8CH_0966).
  L-Homoserine <=> L-Aspartate 4-semialdehyde. L-Homoserine + NAD+ <=> L-Aspartate 4-semialdehyde + NADH + H+ (R01773, EC 1.1.1.3). Catalysed by homoserine dehydrogenase: T8CH_1237, T8CH_2497.
  L-Homoserine <=> L-Aspartate 4-semialdehyde. L-Homoserine + NADP+ <=> L-Aspartate 4-semialdehyde + NADPH + H+ (R01775, EC 1.1.1.3). Catalysed by homoserine dehydrogenase: T8CH_1237, T8CH_2497.

## Modules complete in this genome
  Lysine biosynthesis, DAP aminotransferase pathway, aspartate => lysine (M00527)
